MAPK signaling pathway - Mugil cephalus (flathead mullet)
KEGG pathway mcep04010
Organism: Mugil cephalus (flathead mullet) (Eukaryotes > Animals > Fishes > other Teleostei)
Projected from a reference pathway through KEGG orthologs, so not all of it need apply to this organism.
Class: Environmental Information Processing > Signal transduction

The mitogen-activated protein kinase (MAPK) cascade is a highly conserved module that is involved in various cellular functions, including cell proliferation, differentiation and migration. Mammals express at least four distinctly regulated groups of MAPKs, extracellular signal-related kinases (ERK)-1/2, Jun amino-terminal kinases (JNK1/2/3), p38 proteins (p38alpha/beta/gamma/delta) and ERK5, that are activated by specific MAPKKs: MEK1/2 for ERK1/2, MKK3/6 for the p38, MKK4/7 (JNKK1/2) for the JNKs, and MEK5 for ERK5. Each MAPKK, however, can be activated by more than one MAPKKK, increasing the complexity and diversity of MAPK signalling. Presumably each MAPKKK confers responsiveness to distinct stimuli. For example, activation of ERK1/2 by growth factors depends on the MAPKKK c-Raf, but other MAPKKKs may activate ERK1/2 in response to pro-inflammatory stimuli.

Interactions and regulation (reference wiring, genes placed by orthology)
3',5'-Cyclic AMP activates rapgef2b and prkacaa group (prkacaa, prkacab, prkacba, prkacbb).
rapgef2b activates kras group (kras, rras, rras2, mrasa, 125015016 [HRAS], zgc:55558).
kras group activates braf, raf1a and araf.
araf activates map2k1 and map2k2a/map2k2b by phosphorylation.
map2k2a/map2k2b phosphorylates mapk3/mapk1.
mapk3/mapk1 binds lamtor3.
mapk3/mapk1 phosphorylates mapta, stmn1b/stmn1a, 124998015 [PLA2G4] group (124998015 [PLA2G4], 125000784 [PLA2G4], 125000785 [PLA2G4], 125001211 [PLA2G4], 125001212 [PLA2G4], 125001218 [PLA2G4], 125009703 [PLA2G4]), mknk2b/mknk1, rps6ka2 group (rps6ka2, rps6kal, rps6ka1, rps6ka3b), elk1, elk4 and the complex of myca/mych/125011002 [MYC] + max/125024065 [MAX].
lamtor3 binds map2k1 and map2k2a/map2k2b.
map2k1 phosphorylates mapk3/mapk1.
rps6ka2 group phosphorylates atf4b/atf4a.
mknk2b/mknk1 phosphorylates atf4b/atf4a.
raf1a phosphorylates map2k1 and map2k2a/map2k2b.
braf phosphorylates map2k1 and map2k2a/map2k2b.
prkacaa group phosphorylates 125006269 [RAP1A]/125006718 [RAP1A]/124999895 [RAP1B].
125006269 [RAP1A]/125006718 [RAP1A]/124999895 [RAP1B] activates braf.
Diacylglycerol activates prkcab group (prkcab, prkcaa, prkcbb, prkcg, 125003616 [PRKCB]) and prkacaa group.
prkcab group phosphorylates kras group and raf1a.
cacna1aa group (cacna1aa, cacna1ab, cacna1bb, cacna1ba, cacna1c, cacna1db, cacna1da, cacna1ea, cacna1eb, cacna1fa, cacna1fb, cacna1g, cacna1ia, cacna2d1a, cacna2d2a, cacna2d3, cacna2d4a, cacnb1, cacnb2a, cacnb3a, cacnb3b, cacnb4a, cacng1b, cacng1a, cacng2a, cacng3b, cacng3a, cacng4b, cacng6b, cacng7b, cacng7a, cacng8b, 124997477 [CACNA1H], 125004483 [CACNA1I], 125006895 [CACNA1S], 125015341 [CACNA2D1], 125006927 [CACNA2D2], 125013968 [CACNA2D3], 125015476 [CACNA2D4], 125000954 [CACNB4], 125003866 [CACNG2], 125000924 [CACNG4], 124999979 [CACNG5], 125020484 [CACNG6], 125020479 [CACNG8]) is linked to rasgrf1 group (rasgrf1, rasgrf2a, rasgrf2b, 125005756 [RASGRF1]) and rasgrp4 group (rasgrp4, rasgrp3, 125024017 [RASGRP1], 125017774 [RASGRP2]) via Calcium cation.
rasgrp4 group activates kras group.
rasgrf1 group activates kras group.
egf group (egf, tgfa, fgf1a, fgf2, fgf10a, fgf8b, fgf4, fgf7, fgf3, fgf16, fgf20b, fgf18a, fgf24, fgf22, fgf10b, fgf17, fgf5, fgf9, fgf8a, fgf19, fgf21, fgf23, ngfb, ngfa, bdnf, ntf3, insb, ins, igf3, igf1, igf2b, pdgfab, pdgfc, pdgfd, kitlga, vegfab, vegfba, pgfb, vegfc, vegfd, hgfa, hgfb, angpt4, angpt1, angpt2a, angpt2b, efna5b, efna1b, efna3b, efna1a, efna3a, gdnfa, 125011721 [EREG], 125020970 [FGF1], 124999656 [FGF], 125004331 [FGF], 125008510 [FGF], 125015390 [FGF], 125014373 [FGF23], 124999936 [PDGFA], 125003850 [PDGFB], 124999830 [KITLG], 124999177 [PGF], 125001275 [VEGFC_D], 124996469 [EFNA], 125009811 [EFNA], si:dkey-246i14.3, 125024053 [EFNA], 125012364 [GDNF], 125010175 [NRTN], 125008988 [ARTN], 125010171 [ARTN], 125003457 [PSPN]) activates egfra group (egfra, erbb2, erbb3b, fgfr1a, fgfr2, fgfr3, fgfr4, ngfra, nradd, ngfrb, ntrk1, ntrk2b, ntrk2a, insrb, insra, igf1rb, igf1ra, pdgfra, pdgfrb, csf1ra, csf1rb, kitb, kita, flt1, kdrl, flt4, kdr, met, epha2b, ret, 125006250 [ERBB3], 125000900 [ERBB4], 125017431 [ERBB4], 124996417 [FGFR1], si:ch211-167j9.5, 125021590 [PDGFRB], 124995437 [FLT3], 124995438 [FLT3], 124995439 [FLT3], 125006265 [EPHA2]).
gna12a activates rasa2.
rasa2 inhibits kras group.
sos2/125003676 [SOS] binds 124998162 [GRB2].
sos2/125003676 [SOS] activates kras group.
124998162 [GRB2] binds egfra group.
nf1a inhibits kras group.
rasa1a inhibits kras group.
ptprr group (ptprr, ptpn5, dusp3a, 125009354 [PTPN7], 124997412 [DUSP3]) inhibits mapk3/mapk1 by dephosphorylation.
dusp1 group (dusp1, dusp4, dusp16, dusp5, dusp7, dusp2, dusp8a, dusp6, dusp10, si:ch211-195b15.8, 125022129 [DUSP2S]) inhibits mapk3/mapk1 by dephosphorylation.
hspa8b group (hspa8b, hsc70, hspa8, hspa1b, 124998280 [HSPA1_6_8], 124998282 [HSPA1_6_8], 125020785 [HSPA1_6_8]) inhibits mapk10 group (mapk10, mapk9, mapk8a, mapk8b).
mapk10 group binds mapk8ip3 and crkl/crk/125021087 [CRK].
mapk10 group phosphorylates june group (june, jun, fosaa, 125010340 [JUN], 124999159 [FOS], 124999160 [FOS]), 125009705 [JUND]/125011478 [JUND], elk1 and 125010254 [TP53] group (125010254 [TP53], 125019542 [TP53], 125019568 [TP53], 125019584 [TP53]).
mapk10 group inhibits nfatc1/125016891 [NFATC1] and nfatc3a/125014564 [NFATC3] by phosphorylation.
ppp3ccb group (ppp3ccb, ppp3cb, ppp3cca, ppp3ca, ppp3r1b, 125020646 [PPP3C], 125018352 [PPP3R]) dephosphorylates nfatc1/125016891 [NFATC1] and nfatc3a/125014564 [NFATC3].
The complex of srfb + elk4 + elk1 induces expression of fosaa/124999159 [FOS]/124999160 [FOS].
srfb binds elk1 and elk4.
cdc42l group (cdc42l, rac2, rac3b, 124998073 [RAC1], 125023006 [RAC1], 125006588 [CDC42], 125020027 [CDC42], 125021012 [CDC42]) activates pak1/pak2b/125024123 [PAK2].
pak1/pak2b/125024123 [PAK2] phosphorylates map3k2/map3k22/map3k3.
map3k9/map3k10/map3k21 phosphorylates map2k7.
map2k7 binds mapk8ip3.
map2k7 phosphorylates mapk10 group.
map3k8 phosphorylates map3k14a/map3k14b, ikbkb group (ikbkb, ikbkg, 125018358 [IKBKA], 125022650 [IKBKA]), map2k1 and map2k2a/map2k2b.
ikbkb group acts indirectly on nfkb1 group (nfkb1, nfkb2, rela, relb).
map3k14a/map3k14b acts indirectly on nfkb1 group.
map3k14a/map3k14b phosphorylates ikbkb group.
ppm1na/ppm1nb/ppm1aa inhibits map2k6/124998191 [MAP2K6], map2k7 and map2k4a/map2k4b by dephosphorylation.
map2k4a/map2k4b binds mapk8ip3, crkl/crk/125021087 [CRK], flna and arrb1/125021494 [ARRB].
map2k4a/map2k4b phosphorylates mapk10 group.
map2k6/124998191 [MAP2K6] phosphorylates mapk14a group (mapk14a, mapk11, mapk14b, mapk12a, mapk13, 124999917 [P38], zgc:171775).
mapk14a group phosphorylates atf2, elk1, 125010254 [TP53] group, elk4, ddit3, max/125024065 [MAX], mef2ca/mef2cb, mapkapk5, mapkapk2a group (mapkapk2a, mapkapk3, 124998785 [MAPKAPK2], 125007461 [MAPKAPK3]), rps6ka5/rps6ka4 and cdc25b.
rps6ka5/rps6ka4 phosphorylates atf4b/atf4a.
mapkapk2a group phosphorylates hspb1/124996614 [HSPB1] and atf4b/atf4a.
mapkapk5 phosphorylates hspb1/124996614 [HSPB1].
mapk8ip2/125005464 [MAPK8IP1]/125014605 [MAPK8IP1] binds mapk10 group, map2k7 and 125007528 [MAP3K11].
125007528 [MAP3K11] binds mapk8ip3.
125007528 [MAP3K11] phosphorylates map2k7.
dusp4 group (dusp4, dusp16, dusp5, dusp7, dusp2, dusp8a, dusp10, si:ch211-195b15.8, 125022129 [DUSP2S]) inhibits mapk10 group and mapk14a group by dephosphorylation.
mecom inhibits mapk10 group.
tnfa activates tnfrsf1a.
tnfrsf1a is linked to tradd (relation type not given).
tradd activates traf2b/124997163 [TRAF2]/125012733 [TRAF2].
tradd indirectly activates casp3a/125007842 [CASP3].
casp3a/125007842 [CASP3] activates stk3/125007110 [STK4] and pak1/pak2b/125024123 [PAK2].
traf2b/124997163 [TRAF2]/125012733 [TRAF2] activates map4k2, si:ch211-1i11.3 and tab1.
tab1 activates map3k7.
map3k7 phosphorylates map3k14a/map3k14b, ikbkb group, map2k6/124998191 [MAP2K6] and nlk1/nlk2.
si:ch211-1i11.3 phosphorylates map2k6/124998191 [MAP2K6].
125011696 [IL1B] activates 125018280 [IL1R1]/125013951 [IL1RAP].
125018280 [IL1R1]/125013951 [IL1RAP] activates myd88.
myd88 activates irak1/irak4.
irak1/irak4 indirectly activates traf6.
traf6 binds tab1.
tgfb1a group (tgfb1a, tgfb5, tgfb2, 124999390 [TGFB3], 125023326 [TGFB3]) activates tgfbr2l group (tgfbr2l, tgfbr1b, 125016388 [TGFBR2], 125020371 [TGFBR2]).
tgfbr2l group activates daxx.
daxx activates si:ch211-1i11.3.
map3k12/map3k13/125006186 [MAP3K12] phosphorylates map2k7.
map3k20a/125011139 [ZAK] phosphorylates map2k7.
akt3b group (akt3b, akt2, akt3a, akt1, 125020875 [AKT]) inhibits si:ch211-1i11.3 and map2k4a/map2k4b by phosphorylation.
ptprr group inhibits mapk10 group and mapk14a group by dephosphorylation.
gadd45gb.1 group (gadd45gb.1, gadd45ab, gadd45aa, gadd45ga, 124996760 [GADD45], 125009799 [GADD45], 125023316 [GADD45]) activates map3k4.
map3k4 activates map2k6/124998191 [MAP2K6] by phosphorylation.
tab2 binds traf6.
tab2 activates map3k7.
ecsit binds traf6.
taok3b group (taok3b, taok2a, taok3a, taok1a, taok1b, taok2b) activates map2k6/124998191 [MAP2K6] by phosphorylation.
ppm1ba/ppm1bb inhibits map3k7 by dephosphorylation.
ppp5c inhibits si:ch211-1i11.3 by dephosphorylation.
map2k5 phosphorylates mapk7.
mapk7 phosphorylates nr4a1/125006514 [NR4A1].

Genes
124995437: fms-related tyrosine kinase 3 [K05092; EC 2.7.10.1]
124995438: fms-related tyrosine kinase 3 [K05092; EC 2.7.10.1]
124995439: fms-related tyrosine kinase 3 [K05092; EC 2.7.10.1]
cacnb2a (124995576): voltage-dependent L-type calcium channel subunit beta-2a isoform X1 [K04863]
tgfbr1b (124995619): TGF-beta receptor type-1b [K04674; EC 2.7.11.30]
map3k22 (124995666): mitogen-activated protein kinase kinase kinase 22 [K04421; EC 2.7.11.25]
myca (124995915): transcriptional regulator Myc-A isoform X1 [K04377]
myd88 (124995917): myeloid differentiation primary response protein MyD88 [K04729]
flt1 (124995988): vascular endothelial growth factor receptor 1 isoform X1 [K05096; EC 2.7.10.1]
map3k8 (124996063): mitogen-activated protein kinase kinase kinase 8 [K04415; EC 2.7.11.25]
rasgrf2a (124996347): ras-specific guanine nucleotide-releasing factor 2 isoform X1 [K12326]
124996417: fibroblast growth factor receptor 1 [K04362; EC 2.7.10.1]
traf2b (124996426): TNF receptor-associated factor 2 [K03173; EC 2.3.2.27]
124996469: ephrin-A [K05462]
ppp3ccb (124996560): protein phosphatase 3, catalytic subunit, gamma isozyme, b isoform X1 [K04348; EC 3.1.3.16]
mef2ca (124996569): myocyte enhancer factor 2ca isoform X1 [K04454]
taok3b (124996613): serine/threonine-protein kinase TAO3 [K04429; EC 2.7.11.1]
124996614: heat shock protein beta-1-like [K04455]
cacna1bb (124996628): voltage-dependent N-type calcium channel subunit alpha-1B isoform X1 [K04849]
erbb3b (124996651): receptor tyrosine-protein kinase ErbB-3b isoform X1 [K05084; EC 2.7.10.1]
crkl (124996666): crk-like protein [K04438]
124996760: growth arrest and DNA damage-inducible protein GADD45 gamma-like [K04402]
gdnfa (124996807): glial cell line-derived neurotrophic factor [K05452]
june (124996826): JunE proto-oncogene, AP-1 transcription factor subunit [K04448]
dusp4 (124996949): dual specificity protein phosphatase 4 [K04459; EC 3.1.3.16, 3.1.3.48]
mapk10 (124997018): mitogen-activated protein kinase 10 isoform X1 [K04440; EC 2.7.11.24]
ntrk2b (124997035): neurotrophic tyrosine kinase, receptor, type 2b isoform X1 [K04360; EC 2.7.10.1]
flna (124997044): filamin-A isoform X1 [K04437]
fgf10a (124997147): fibroblast growth factor 10a [K04358]
gadd45gb.1 (124997156): growth arrest and DNA-damage-inducible, gamma b, tandem duplicate 1 [K04402]
124997163: TNF receptor-associated factor 2 [K03173; EC 2.3.2.27]
cacng4b (124997251): calcium channel, voltage-dependent, gamma subunit 4b [K04869]
mapk14a (124997305): mitogen-activated protein kinase 14A isoform X1 [K04441; EC 2.7.11.24]
ecsit (124997404): evolutionarily conserved signaling intermediate in Toll pathway, mitochondrial isoform X1 [K04405]
124997412: dual specificity protein phosphatase 3 [K17614; EC 3.1.3.16, 3.1.3.48]
map3k14a (124997473): mitogen-activated protein kinase kinase kinase 14 [K04466; EC 2.7.11.25]
124997477: voltage-dependent calcium channel T type alpha-1H [K04855]
mapk3 (124997478): mitogen-activated protein kinase 3 [K04371; EC 2.7.11.24]
prkcbb (124997521): protein kinase C beta type isoform X1 [K19662; EC 2.7.11.13]
cacng3b (124997528): voltage-dependent calcium channel gamma-3 subunit [K04868]
zgc:55558 (124997541): GTPase KRas [K07827]
cacnb1 (124997565): voltage-dependent L-type calcium channel subunit beta-1 isoform X1 [K04862]
prkacaa (124997569): protein kinase, cAMP-dependent, catalytic, alpha, genome duplicate a isoform X1 [K04345; EC 2.7.11.11]
cacna1ia (124997677): voltage-dependent T-type calcium channel subunit alpha-1I isoform X1 [K04856]
si:ch211-195b15.8 (124997758): dual specificity protein phosphatase [K04459; EC 3.1.3.16, 3.1.3.48]
map2k4a (124997914): dual specificity mitogen-activated protein kinase kinase 4a isoform X1 [K04430; EC 2.7.12.2]
cacng1b (124997942): voltage-dependent calcium channel gamma-1 subunit [K04866]
map3k12 (124997944): mitogen-activated protein kinase kinase kinase 12 isoform X1 [K04423; EC 2.7.11.25]
prkcab (124997961): protein kinase C alpha type isoform X1 [K02677; EC 2.7.11.13]
124998015: cytosolic phospholipase A2 [K16342; EC 3.1.1.4]
cacna1aa (124998058): voltage-dependent P/Q-type calcium channel subunit alpha-1A isoform X1 [K04344]
atf4b (124998068): activating transcription factor 4b [K04374]
124998073: ras-related C3 botulinum toxin substrate 1 [K04392]
124998162: growth factor receptor-bound protein 2 [K04364]
igf3 (124998181): insulin-like growth factor 3 [K05459]
124998191: mitogen-activated protein kinase kinase 6 [K04433; EC 2.7.12.2]
map3k3 (124998192): mitogen-activated protein kinase kinase kinase 3 [K04421; EC 2.7.11.25]
ngfra (124998208): tumor necrosis factor receptor superfamily member 16 [K02583]
pdgfab (124998222): platelet-derived growth factor alpha polypeptide B [K04359]
cacng2a (124998255): calcium channel, voltage-dependent, gamma subunit 2a [K04867]
taok2a (124998278): serine/threonine-protein kinase TAO2 isoform X1 [K04429; EC 2.7.11.1]
124998280: heat shock 70 kDa protein 1 [K03283]
124998282: heat shock 70 kDa protein 1-like [K03283]
nlk1 (124998283): nemo-like kinase, type 1 [K04468; EC 2.7.11.24]
mapk8ip3 (124998407): C-Jun-amino-terminal kinase-interacting protein 3 isoform X1 [K04436]
rras (124998489): ras-related protein R-Ras [K07830]
124998785: mitogen-activated protein kinase-activated protein kinase 2 [K04443; EC 2.7.11.1]
tab2 (124998805): TGF-beta-activated kinase 1 and MAP3K7-binding protein 2 isoform X1 [K04404]
vegfab (124998818): vascular endothelial growth factor Ab isoform X1 [K05448]
map3k7 (124998932): mitogen-activated protein kinase kinase kinase 7 isoform X1 [K04427; EC 2.7.11.25]
max (124998938): protein max isoform X1 [K04453]
cacna1db (124998958): voltage-dependent L-type calcium channel subunit alpha-1D isoform X1 [K04851]
raf1a (124999107): raf-1 proto-oncogene, serine/threonine kinase A isoform X1 [K04366; EC 2.7.11.1]
dusp10 (124999138): dual specificity protein phosphatase 10 [K20216; EC 3.1.3.16, 3.1.3.48]
124999159: protein C-Fos-like [K04379]
124999160: protein C-Fos-like [K04379]
124999177: placenta growth factor [K16859]
124999390: transforming growth factor beta-3 [K13377]
124999656: fibroblast growth factor [K04358]
fgf23 (124999704): fibroblast growth factor 23 [K22428]
hgfa (124999725): hepatocyte growth factor a isoform X1 [K05460]
cacna2d1a (124999775): voltage-dependent calcium channel subunit alpha-2/delta-1a isoform X1 [K04858]
124999830: KIT ligand [K05461]
cacna1c (124999862): voltage-dependent L-type calcium channel subunit alpha-1C [K04850]
ptprr (124999867): receptor-type tyrosine-protein phosphatase R [K04458; EC 3.1.3.48]
124999895: ras-related protein Rap-1b-like [K07836]
mapk11 (124999916): mitogen-activated protein kinase 11 [K04441; EC 2.7.11.24]
124999917: p38 MAP kinase [K04441; EC 2.7.11.24]
124999936: platelet-derived growth factor subunit A [K04359]
124999979: voltage-dependent calcium channel gamma-5 [K04870]
cacna2d4a (125000014): voltage-dependent calcium channel subunit alpha-2/delta-4 isoform X1 [K04861]
braf (125000036): serine/threonine-protein kinase B-raf isoform X1 [K04365; EC 2.7.11.1]
dusp16 (125000297): dual specificity protein phosphatase 16 [K04459; EC 3.1.3.16, 3.1.3.48]
igf1 (125000330): insulin-like growth factor I isoform X1 [K05459]
ntf3 (125000333): neurotrophin-3 [K04356]
cacna1fa (125000377): voltage-dependent L-type calcium channel subunit alpha-1D [K04853]
125000784: cytosolic phospholipase A2 [K16342; EC 3.1.1.4]
125000785: cytosolic phospholipase A2 [K16342; EC 3.1.1.4]
125000900: receptor tyrosine-protein kinase erbB-4 [K05085; EC 2.7.10.1]
125000924: voltage-dependent calcium channel gamma-4 [K04869]
125000954: voltage-dependent calcium channel beta-4 [K04865]
map3k2 (125000989): mitogen-activated protein kinase kinase kinase 2 [K04420; EC 2.7.11.25]
125001211: cytosolic phospholipase A2 [K16342; EC 3.1.1.4]
125001212: cytosolic phospholipase A2 [K16342; EC 3.1.1.4]
125001218: cytosolic phospholipase A2 [K16342; EC 3.1.1.4]
125001251: mitogen-activated protein kinase kinase kinase kinase 4 [K04407; EC 2.7.11.1]
125001275: vascular endothelial growth factor C/D [K05449]
cacna1ab (125002981): calcium channel, voltage-dependent, P/Q type, alpha 1A subunit, b isoform X1 [K04344]
prkacab (125003436): cAMP-dependent protein kinase catalytic subunit alpha [K04345; EC 2.7.11.11]
125003457: persephin [K25416]
125003616: classical protein kinase C beta type [K19662; EC 2.7.11.13]
vegfc (125003653): vascular endothelial growth factor C isoform X1 [K05449]
kitb (125003666): KIT proto-oncogene, receptor tyrosine kinase B [K05091; EC 2.7.10.1]
125003676: son of sevenless [K03099]
125003850: platelet-derived growth factor subunit B [K17386]
tab1 (125003854): TGF-beta-activated kinase 1 and MAP3K7-binding protein 1 isoform X1 [K04403]
atf4a (125003859): cyclic AMP-dependent transcription factor ATF-4 isoform X1 [K04374]
125003866: voltage-dependent calcium channel gamma-2 [K04867]
map2k7 (125003975): dual specificity mitogen-activated protein kinase kinase 7 isoform X1 [K04431; EC 2.7.12.2]
gna12a (125004095): guanine nucleotide-binding protein subunit alpha-12a [K04346]
ppp3r1b (125004148): calcineurin subunit B type 1b [K06268]
map4k2 (125004219): mitogen-activated protein kinase kinase kinase kinase 2 isoform X1 [K04414; EC 2.7.11.1]
prkcaa (125004243): protein kinase C, alpha, a isoform X1 [K02677; EC 2.7.11.13]
rac2 (125004257): ras-related C3 botulinum toxin substrate 2 [K07860]
cacng3a (125004321): voltage-dependent calcium channel gamma-3 subunit [K04868]
125004331: fibroblast growth factor [K04358]
casp3a (125004376): caspase-3a [K02187; EC 3.4.22.56]
125004483: voltage-dependent calcium channel T type alpha-1I [K04856]
dusp5 (125004604): dual specificity protein phosphatase 5 [K04459; EC 3.1.3.16, 3.1.3.48]
akt3b (125004613): RAC-gamma serine/threonine-protein kinase [K04456; EC 2.7.11.1]
cacng1a (125004667): calcium channel, voltage-dependent, gamma subunit 1a [K04866]
fgf8b (125004672): fibroblast growth factor 8b [K04358]
fgf4 (125004998): fibroblast growth factor 4 [K04358]
fgf7 (125005105): fibroblast growth factor 7 [K04358]
traf6 (125005122): TNF receptor-associated factor 6 [K03175; EC 2.3.2.27]
igf1rb (125005277): insulin-like growth factor 1b receptor [K05087; EC 2.7.10.1]
rras2 (125005365): ras-related protein R-Ras2 [K07830]
125005464: mitogen-activated protein kinase 8 interacting protein 1 [K04434]
vegfd (125005499): vascular endothelial growth factor D isoform X1 [K05449]
fgf3 (125005612): fibroblast growth factor 3 [K04358]
fgf19 (125005650): fibroblast growth factor 19 [K22603]
map2k5 (125005733): dual specificity mitogen-activated protein kinase kinase 5 isoform X1 [K04463; EC 2.7.12.2]
tradd (125005746): tumor necrosis factor receptor type 1-associated DEATH domain protein [K03171]
125005756: Ras-specific guanine nucleotide-releasing factor 1 [K04349]
rps6ka2 (125005788): ribosomal protein S6 kinase alpha-2 isoform X1 [K04373; EC 2.7.11.1]
nfatc3a (125005964): nuclear factor of activated T-cells, cytoplasmic 3 [K17333]
bdnf (125006007): brain-derived neurotrophic factor isoform X1 [K04355]
cacna2d3 (125006106): voltage-dependent calcium channel subunit alpha-2/delta-3 [K04860]
125006186: mitogen-activated protein kinase kinase kinase 12 [K04423; EC 2.7.11.25]
125006250: receptor tyrosine-protein kinase erbB-3 [K05084; EC 2.7.10.1]
125006265: Eph receptor A2 [K05103; EC 2.7.10.1]
125006269: Ras-related protein Rap-1A [K04353]
ddit3 (125006406): DNA damage-inducible transcript 3 protein [K04452]
125006514: probable nuclear hormone receptor HR38 isoform X1 [K04465]
mapk14b (125006555): mitogen-activated protein kinase 14B isoform X1 [K04441; EC 2.7.11.24]
125006588: cell division control protein 42 homolog isoform X1 [K04393]
cacna1da (125006589): calcium channel, voltage-dependent, L type, alpha 1D subunit, a isoform X1 [K04851]
mapkapk2a (125006714): mitogen-activated protein kinase-activated protein kinase 2 [K04443; EC 2.7.11.1]
125006718: Ras-related protein Rap-1A [K04353]
elk4 (125006787): ETS domain-containing protein Elk-4 [K04376]
mych (125006852): myelocytomatosis oncogene homolog [K04377]
125006895: voltage-dependent calcium channel L type alpha-1S [K04857]
125006927: voltage-dependent calcium channel alpha-2/delta-2 [K04859]
dusp7 (125006997): LOW QUALITY PROTEIN: dual specificity protein phosphatase 7 [K04459; EC 3.1.3.16, 3.1.3.48]
mapkapk3 (125007007): mitogen-activated protein kinase-activated protein kinase 3 [K04444; EC 2.7.11.1]
125007110: serine/threonine kinase 4 [K04411]
ngfb (125007264): nerve growth factor [K02582]
tgfa (125007356): protransforming growth factor alpha isoform X1 [K08774]
cacna2d2a (125007403): voltage-dependent calcium channel subunit alpha-2/delta-2a isoform X1 [K04859]
angpt4 (125007441): angiopoietin-4 [K05465]
125007461: mitogen-activated protein kinase-activated protein kinase 3 [K04444; EC 2.7.11.1]
125007528: mitogen-activated protein kinase kinase kinase 11 [K04419; EC 2.7.11.25]
pdgfc (125007620): platelet-derived growth factor C [K05450]
fgf16 (125007697): fibroblast growth factor 16 [K04358]
rps6kal (125007797): ribosomal protein S6 kinase alpha-6 isoform X1 [K04373; EC 2.7.11.1]
nfkb1 (125007804): nuclear factor NF-kappa-B p105 subunit isoform X1 [K02580]
125007822: mitogen-activated protein kinase kinase kinase kinase 4 [K04407; EC 2.7.11.1]
125007842: caspase-3-like [K02187; EC 3.4.22.56]
cacnb3a (125007855): voltage-dependent L-type calcium channel subunit beta-3a isoform X1 [K04864]
flt4 (125007867): vascular endothelial growth factor receptor 3 isoform X1 [K05097; EC 2.7.10.1]
cd40lg (125007881): CD40 ligand [K04389]
kdrl (125007942): vascular endothelial growth factor receptor kdr-like [K05096; EC 2.7.10.1]
tgfb5 (125008120): transforming growth factor beta-2 proprotein [K13376]
dusp1 (125008164): dual specificity protein phosphatase 1 [K21278; EC 3.1.3.16, 3.1.3.48]
ppp3cb (125008175): serine/threonine-protein phosphatase 2B catalytic subunit beta isoform isoform X1 [K04348; EC 3.1.3.16]
fgf2 (125008184): fibroblast growth factor 2 [K18497]
egf (125008212): pro-epidermal growth factor [K04357]
pdgfrb (125008222): platelet-derived growth factor receptor beta [K05089; EC 2.7.10.1]
cacna1fb (125008328): calcium channel, voltage-dependent, L type, alpha 1F subunit isoform X1 [K04853]
fgf1a (125008332): putative fibroblast growth factor 1 [K18496]
fgf20b (125008350): fibroblast growth factor 20b [K04358]
vegfba (125008365): vascular endothelial growth factor B [K05448]
csf1ra (125008382): macrophage colony-stimulating factor 1 receptor [K05090; EC 2.7.10.1]
125008510: fibroblast growth factor [K04358]
fgf18a (125008660): fibroblast growth factor 18a isoform X1 [K04358]
rapgef2b (125008677): rap guanine nucleotide exchange factor 2 isoform X1 [K08018]
fgf24 (125008708): fibroblast growth factor 24 isoform X1 [K04358]
mapk9 (125008712): mitogen-activated protein kinase 9 [K04440; EC 2.7.11.24]
insb (125008716): preproinsulin B [K04526]
irak1 (125008809): interleukin-1 receptor-associated kinase 1 [K04730; EC 2.7.11.1]
prkacba (125008931): protein kinase, cAMP-dependent, catalytic, beta a isoform X1 [K04345; EC 2.7.11.11]
fgf22 (125008938): fibroblast growth factor 22 [K04358]
125008988: artemin [K25415]
mknk2b (125009018): MAP kinase-interacting serine/threonine-protein kinase 2b [K04372; EC 2.7.11.1]
elk1 (125009089): ETS domain-containing protein Elk-1 [K04375]
faslg (125009173): tumor necrosis factor ligand superfamily member 6 [K04389]
pdgfra (125009234): platelet-derived growth factor receptor alpha [K04363; EC 2.7.10.1]
cacna1ea (125009248): voltage-dependent calcium channel R type alpha-1E [K04852]
pak2b (125009338): serine/threonine-protein kinase PAK 2b [K04410; EC 2.7.11.1]
125009354: tyrosine-protein phosphatase non-receptor type 7 [K18019; EC 3.1.3.48]
kdr (125009413): vascular endothelial growth factor receptor 2 [K05098; EC 2.7.10.1]
jun (125009453): transcription factor AP-1 [K04448]
map2k2a (125009454): dual specificity mitogen-activated protein kinase kinase 2a [K04369; EC 2.7.12.2]
insrb (125009551): insulin receptor B [K04527; EC 2.7.10.1]
mknk1 (125009643): MAP kinase-interacting serine/threonine-protein kinase 1 [K04372; EC 2.7.11.1]
kita (125009650): mast/stem cell growth factor receptor kita isoform X1 [K05091; EC 2.7.10.1]
125009703: cytosolic phospholipase A2 [K16342; EC 3.1.1.4]
125009705: transcription factor JunD-like [K04449]
125009799: growth arrest and DNA damage-inducible protein GADD45 beta-like [K04402]
125009811: ephrin-A [K05462]
gadd45ab (125009995): growth arrest and DNA-damage-inducible, alpha, B [K04402]
125010171: artemin [K25415]
125010175: neurturin [K25414]
125010254: cellular tumor antigen p53-like [K04451]
125010340: transcription factor Jun-like [K04448]
egfra (125010468): epidermal growth factor receptor [K04361; EC 2.7.10.1]
cacnb3b (125010521): voltage-dependent L-type calcium channel subunit beta-3 isoform X1 [K04864]
prkacbb (125010535): protein kinase, cAMP-dependent, catalytic, beta b isoform X1 [K04345; EC 2.7.11.11]
map2k2b (125010654): LOW QUALITY PROTEIN: dual specificity mitogen-activated protein kinase kinase 2b [K04369; EC 2.7.12.2]
insra (125010721): insulin receptor A [K04527; EC 2.7.10.1]
cacna1eb (125010822): voltage-dependent R-type calcium channel subunit alpha-1E isoform X1 [K04852]
zgc:171775 (125010906): STKc_p38 domain-containing protein [K04441; EC 2.7.11.24]
rela (125010912): transcription factor P65 [K04735]
125011002: transcriptional regulator Myc-B-like [K04377]
125011139: sterile alpha motif and leucine zipper containing kinase AZK [K04424; EC 2.7.11.25]
gadd45aa (125011470): growth arrest and DNA-damage-inducible, alpha, A [K04402]
125011478: transcription factor JunD-like [K04449]
125011696: interleukin 1 beta [K04519]
125011721: epiregulin [K09784]
ntrk2a (125011773): neurotrophic tyrosine kinase, receptor, type 2a isoform X1 [K04360; EC 2.7.10.1]
ppp3cca (125011822): protein phosphatase 3, catalytic subunit, gamma isozyme, a isoform X1 [K04348; EC 3.1.3.16]
ngfa (125011841): neurotrophin-7 [K02582]
ikbkb (125011866): inhibitor of nuclear factor kappa-B kinase subunit beta [K07209; EC 2.7.11.10]
mef2cb (125011880): myocyte enhancer factor 2cb isoform X1 [K04454]
taok3a (125011908): serine/threonine-protein kinase TAO3 [K04429; EC 2.7.11.1]
dusp2 (125011977): dual specificity protein phosphatase 2 [K04459; EC 3.1.3.16, 3.1.3.48]
efna5b (125011981): ephrin-A5b isoform X1 [K05462]
fgfr1a (125011982): fibroblast growth factor receptor 1-A isoform X1 [K04362; EC 2.7.10.1]
rasa1a (125011987): ras GTPase-activating protein 1 isoform X1 [K04352]
mapk1 (125012106): mitogen-activated protein kinase 1 [K04371; EC 2.7.11.24]
cacna1ba (125012214): calcium channel, voltage-dependent, N type, alpha 1B subunit, a isoform X1 [K04849]
araf (125012267): serine/threonine-protein kinase A-Raf [K08845; EC 2.7.11.1]
125012364: glial cell derived neurotrophic factor [K05452]
fgf10b (125012369): fibroblast growth factor 10b [K04358]
fgf17 (125012370): fibroblast growth factor 17 isoform X1 [K04358]
fgf5 (125012419): fibroblast growth factor 5 isoform X1 [K04358]
rasgrf2b (125012511): ras-specific guanine nucleotide-releasing factor 2 isoform X1 [K12326]
mapkapk5 (125012605): mitogen-activated protein kinase-activated protein kinase 5 [K04442; EC 2.7.11.1]
125012733: TNF receptor-associated factor 2 [K03173; EC 2.3.2.27]
gadd45ga (125012907): growth arrest and DNA-damage-inducible, gamma A [K04402]
pdgfd (125013002): platelet-derived growth factor D isoform X1 [K05450]
ppm1na (125013008): protein phosphatase, Mg2+/Mn2+ dependent, 1Na (putative) [K04457; EC 3.1.3.16]
rasgrp4 (125013080): RAS guanyl-releasing protein 4 isoform X1 [K04350]
pak1 (125013133): serine/threonine-protein kinase PAK 1 isoform X1 [K04409; EC 2.7.11.1]
ppp5c (125013326): serine/threonine-protein phosphatase 5 [K04460; EC 3.1.3.16]
si:ch211-167j9.5 (125013332): fibroblast growth factor receptor 2 [K05093; EC 2.7.10.1]
akt2 (125013339): RAC-beta serine/threonine-protein kinase [K04456; EC 2.7.11.1]
crk (125013379): adapter molecule crk [K04438]
hspa8b (125013395): heat shock protein family A (Hsp70) member 8b [K03283]
nf1a (125013463): neurofibromin isoform X1 [K08052]
tgfb1a (125013476): transforming growth factor, beta 1a isoform X1 [K13375]
rasa2 (125013490): ras GTPase-activating protein 2 [K08053]
taok1a (125013554): serine/threonine-protein kinase TAO1 [K04429; EC 2.7.11.1]
mecom (125013663): histone-lysine N-methyltransferase MECOM isoform X1 [K04462; EC 2.1.1.367]
nlk2 (125013703): serine/threonine-protein kinase NLK isoform X1 [K04468; EC 2.7.11.24]
125013951: interleukin 1 receptor accessory protein [K04723]
125013968: voltage-dependent calcium channel alpha-2/delta-3 [K04860]
relb (125013970): putative transcription factor p65 homolog isoform X1 [K09253]
map3k10 (125014002): mitogen-activated protein kinase kinase kinase 10 [K04418; EC 2.7.11.25]
epha2b (125014034): ephrin type-A receptor 2 isoform X1 [K05103; EC 2.7.10.1]
arrb1 (125014060): beta-arrestin-1 isoform X1 [K04439]
125014373: fibroblast growth factor 23 [K22428]
igf1ra (125014422): insulin-like growth factor 1a receptor [K05087; EC 2.7.10.1]
mapk8ip2 (125014536): C-Jun-amino-terminal kinase-interacting protein 2 isoform X1 [K04435]
125014564: nuclear factor of activated T-cells, cytoplasmic 3-like isoform X1 [K17333]
dusp8a (125014571): dual specificity protein phosphatase 8 isoform X1 [K04459; EC 3.1.3.16, 3.1.3.48]
125014605: mitogen-activated protein kinase 8 interacting protein 1 [K04434]
kras (125014660): GTPase KRas [K07827]
irak4 (125014830): interleukin-1 receptor-associated kinase 4 [K04733; EC 2.7.11.1]
igf2b (125014890): insulin-like growth factor 2b [K13769]
dusp6 (125014891): dual specificity protein phosphatase 6 [K21946; EC 3.1.3.16, 3.1.3.48]
met (125014929): hepatocyte growth factor receptor isoform X1 [K05099; EC 2.7.10.1]
125015016: GTPase HRas [K02833]
kitlga (125015058): kit ligand A [K05461]
map2k1 (125015166): dual specificity mitogen-activated protein kinase kinase 1 [K04368; EC 2.7.12.2]
ptpn5 (125015208): tyrosine-protein phosphatase non-receptor type 5 [K18018; EC 3.1.3.48]
rasgrf1 (125015268): ras-specific guanine nucleotide-releasing factor 1 [K04349]
125015341: voltage-dependent calcium channel alpha-2/delta-1 [K04858]
125015390: fibroblast growth factor [K04358]
mapk12a (125015404): mitogen-activated protein kinase 12 [K04441; EC 2.7.11.24]
125015476: voltage-dependent calcium channel alpha-2/delta-4 [K04861]
hgfb (125015538): hepatocyte growth factor [K05460]
ntrk1 (125015712): high affinity nerve growth factor receptor isoform X1 [K03176; EC 2.7.10.1]
prkcg (125015974): protein kinase C alpha type [K19663; EC 2.7.11.13]
nradd (125016076): tumor necrosis factor receptor superfamily member 16 [K02583]
hsc70 (125016095): heat shock cognate 71 kDa protein [K03283]
tnfrsf1a (125016180): tumor necrosis factor receptor superfamily member 1A [K03158]
stmn1b (125016247): stathmin 1b [K04381]
cdc42l (125016280): cell division cycle 42, like [K04393]
125016388: TGF-beta receptor type-2 [K04388; EC 2.7.11.30]
tgfb2 (125016524): transforming growth factor beta-2 proprotein [K13376]
efna1b (125016529): ephrin-A1b [K05462]
cacng8b (125016750): voltage-dependent calcium channel gamma-4 subunit [K04873]
efna3b (125016834): ephrin-A3b [K05462]
125016891: nuclear factor of activated T-cells, cytoplasmic 1-like isoform X1 [K04446]
si:ch211-1i11.3 (125016978): mitogen-activated protein kinase kinase kinase 5 [K04426; EC 2.7.11.25]
cacng6b (125016980): voltage-dependent calcium channel gamma-6 subunit [K04871]
si:dkey-246i14.3 (125017016): ephrin-A [K05462]
cacng7b (125017072): voltage-dependent calcium channel gamma-7 subunit [K04872]
tgfbr2l (125017218): LOW QUALITY PROTEIN: TGF-beta receptor type-2 [K04388; EC 2.7.11.30]
125017327: mitogen-activated protein kinase kinase kinase kinase 4 [K04407; EC 2.7.11.1]
map3k20a (125017394): mitogen-activated protein kinase kinase kinase 20 isoform X1 [K04424; EC 2.7.11.25]
125017431: receptor tyrosine-protein kinase erbB-4 [K05085; EC 2.7.10.1]
atf2 (125017444): cyclic AMP-dependent transcription factor ATF-2 [K04450]
map3k13 (125017583): mitogen-activated protein kinase kinase kinase 13 [K04422; EC 2.7.11.25]
mrasa (125017617): ras-related protein M-Ras [K07831]
125017774: RAS guanyl-releasing protein 2 [K12361]
fgf9 (125017830): fibroblast growth factor 4A [K04358]
cacnb4a (125017902): voltage-dependent L-type calcium channel subunit beta-4a isoform X1 [K04865]
125018280: interleukin 1 receptor type I [K04386]
125018352: serine/threonine-protein phosphatase 2B regulatory subunit [K06268]
125018358: inhibitor of nuclear factor kappa-B kinase subunit alpha [K04467; EC 2.7.11.10]
ret (125018405): proto-oncogene tyrosine-protein kinase receptor Ret [K05126; EC 2.7.10.1]
fgf8a (125018421): fibroblast growth factor 8 isoform X1 [K04358]
fgfr2 (125018476): fibroblast growth factor receptor 2 isoform X1 [K05093; EC 2.7.10.1]
nfkb2 (125018497): nuclear factor NF-kappa-B p100 subunit isoform X1 [K04469]
akt3a (125018547): RAC-gamma serine/threonine-protein kinase isoform X1 [K04456; EC 2.7.11.1]
ppm1ba (125018661): protein phosphatase 1B isoform X1 [K04461; EC 3.1.3.16]
125018668: mitogen-activated protein kinase kinase kinase kinase 3 [K04406; EC 2.7.11.1]
srfb (125018779): serum response factor b isoform X1 [K04378]
map3k4 (125019058): mitogen-activated protein kinase kinase kinase 4 isoform X1 [K04428; EC 2.7.11.25]
angpt2a (125019181): angiopoietin-2a [K05466]
mapk13 (125019204): mitogen-activated protein kinase 13 [K04441; EC 2.7.11.24]
map3k21 (125019214): mitogen-activated protein kinase kinase kinase 21 isoform X1 [K17534; EC 2.7.11.25]
rasgrp3 (125019224): ras guanyl-releasing protein 3 isoform X1 [K12362]
mapk8a (125019343): mitogen-activated protein kinase 8 isoform X1 [K04440; EC 2.7.11.24]
daxx (125019489): death domain-associated protein 6 [K02308]
stk3 (125019535): serine/threonine-protein kinase 3 [K04412]
125019542: cellular tumor antigen p53-like isoform X1 [K04451]
125019568: cellular tumor antigen p53-like isoform X1 [K04451]
125019584: cellular tumor antigen p53-like [K04451]
125020027: cell division control protein 42 homolog [K04393]
angpt2b (125020081): angiopoietin-2b [K05466]
tnfa (125020172): tumor necrosis factor a (TNF superfamily, member 2) [K03156]
angpt1 (125020204): angiopoietin-1 [K05465]
stmn1a (125020267): stathmin 1a [K04381]
nfatc1 (125020337): nuclear factor of activated T-cells, cytoplasmic 1 [K04446]
125020371: TGF-beta receptor type-2 [K04388; EC 2.7.11.30]
125020479: voltage-dependent calcium channel gamma-8 [K04873]
cacng7a (125020482): calcium channel, voltage-dependent, gamma subunit 7a [K04872]
125020484: voltage-dependent calcium channel gamma-6 [K04871]
efna1a (125020494): ephrin-A1a [K05462]
efna3a (125020533): ephrin-A3 [K05462]
125020646: serine/threonine-protein phosphatase 2B catalytic subunit [K04348; EC 3.1.3.16]
125020785: heat shock cognate 71 kDa protein [K03283]
hspa8 (125020786): heat shock cognate 71 kDa protein [K03283]
rps6ka4 (125020818): ribosomal protein S6 kinase alpha-4 [K16510; EC 2.7.11.1]
125020875: RAC serine/threonine-protein kinase [K04456; EC 2.7.11.1]
125020970: fibroblast growth factor 1 [K18496]
125021012: cell division control protein 42 homolog isoform X1 [K04393]
taok1b (125021033): serine/threonine-protein kinase TAO1 [K04429; EC 2.7.11.1]
125021087: C-crk adapter molecule crk [K04438]
ins (125021226): insulin [K04526]
ppp3ca (125021368): serine/threonine-protein phosphatase 2B catalytic subunit alpha isoform isoform X1 [K04348; EC 3.1.3.16]
125021494: beta-arrestin [K04439]
125021590: platelet-derived growth factor receptor beta [K05089; EC 2.7.10.1]
hspb1 (125021598): heat shock protein beta-1 [K04455]
ppm1nb (125021655): protein phosphatase, Mg2+/Mn2+ dependent, 1Nb (putative) [K04457; EC 3.1.3.16]
fgfr4 (125021669): fibroblast growth factor receptor 4 [K05095; EC 2.7.10.1]
nr4a1 (125021683): nuclear receptor subfamily 4 group A member 1 [K04465]
csf1rb (125021699): macrophage colony-stimulating factor 1 receptor 2 isoform X1 [K05090; EC 2.7.10.1]
map3k14b (125021920): mitogen-activated protein kinase kinase kinase 14 [K04466; EC 2.7.11.25]
map2k4b (125022013): dual specificity mitogen-activated protein kinase kinase 4b isoform X1 [K04430; EC 2.7.12.2]
mapk8b (125022122): mitogen-activated protein kinase 8 isoform X1 [K04440; EC 2.7.11.24]
125022129: dual specificity protein phosphatase [K04459; EC 3.1.3.16, 3.1.3.48]
taok2b (125022147): serine/threonine-protein kinase TAO2 isoform X1 [K04429; EC 2.7.11.1]
fgf21 (125022167): fibroblast growth factor 21 [K22429]
ppm1bb (125022244): protein phosphatase 1bb isoform X1 [K04461; EC 3.1.3.16]
erbb2 (125022253): receptor tyrosine-protein kinase ErbB-2 [K05083; EC 2.7.10.1]
rac3b (125022308): ras-related C3 botulinum toxin substrate 3b [K07861]
mapta (125022336): microtubule-associated protein tau isoform X1 [K04380]
mapk7 (125022354): mitogen-activated protein kinase 7 [K04464; EC 2.7.11.24]
ikbkg (125022415): NF-kappa-B essential modulator isoform X1 [K07210]
125022650: inhibitor of nuclear factor kappa-B kinase subunit alpha [K04467; EC 2.7.11.10]
map2k6 (125022674): dual specificity mitogen-activated protein kinase kinase 6 [K04433; EC 2.7.12.2]
cacna1g (125022799): voltage-dependent T-type calcium channel subunit alpha-1G isoform X1 [K04854]
ngfrb (125022961): nerve growth factor receptor B [K02583]
125023006: ras-related C3 botulinum toxin substrate 1-like [K04392]
dusp3a (125023022): dual specificity protein phosphatase 3 [K17614; EC 3.1.3.16, 3.1.3.48]
fosaa (125023193): protein C-Fos [K04379]
125023316: growth arrest and DNA damage-inducible protein GADD45 beta-like [K04402]
125023326: transforming growth factor beta-3 [K13377]
hspa1b (125023421): heat shock 70 kDa protein-like [K03283]
sos2 (125023452): son of sevenless homolog 2 [K03099]
map3k9 (125023453): mitogen-activated protein kinase kinase kinase 9 [K04417; EC 2.7.11.25]
ppm1aa (125023488): protein phosphatase 1A isoform X1 [K04457; EC 3.1.3.16]
pgfb (125023506): placenta growth factor [K16859]
fgfr3 (125023542): fibroblast growth factor receptor 3 isoform X1 [K05094; EC 2.7.10.1]
akt1 (125023675): RAC-alpha serine/threonine-protein kinase isoform X1 [K04456; EC 2.7.11.1]
rps6ka5 (125023680): ribosomal protein S6 kinase alpha-5 isoform X1 [K04445; EC 2.7.11.1]
125024017: RAS guanyl-releasing protein 1 [K04350]
125024053: ephrin-A [K05462]
cdc25b (125024058): M-phase inducer phosphatase 2 [K05866; EC 3.1.3.48]
125024065: protein max-like isoform X1 [K04453]
125024123: p21-activated kinase 2 [K04410; EC 2.7.11.1]
rps6ka1 (125024209): ribosomal protein S6 kinase alpha-1 isoform X1 [K04373; EC 2.7.11.1]
lamtor3 (125024240): ragulator complex protein LAMTOR3 isoform X1 [K04370]
rps6ka3b (125024467): ribosomal protein S6 kinase alpha-3 isoform X1 [K04373; EC 2.7.11.1]

Compounds on the reference map, across all species
Calcium cation; Diacylglycerol; Lipopolysaccharide; 3',5'-Cyclic AMP; D-myo-Inositol 1,4,5-trisphosphate

Diseases
Short-rib thoracic dysplasia (H02157)

Related pathways
Phosphatidylinositol signaling system; Cell cycle; p53 signaling pathway; Apoptosis; Wnt signaling pathway
